Pathway: Valine, leucine and isoleucine biosynthesis - Breviolum minutum Mf 1.05b.01 (Symbiodinium minutum Mf 1.05b.01)
KEGG pathway smin00290
Organism: Breviolum minutum Mf 1.05b.01 (Symbiodinium minutum Mf 1.05b.01) (Eukaryotes > Eukaryota > Sar > Alveolata)
The steps and any description are KEGG's general ones. This genome's genes are matched to them by orthology.
Class: Metabolism > Amino acid metabolism

Valine/isoleucine biosynthesis, pyruvate => valine / 2-oxobutanoate => isoleucine (module M00019, partly present)
Step 1: Pyruvate => (S)-2-Acetolactate. (S)-2-Acetolactate + CO2 <=> 2 Pyruvate (R00226, EC 2.2.1.6). Catalysed by acetolactate synthase I/II/III large subunit: symbB.v1.2.032800.t1 (v1.2.032800.t1).
Step 2: (S)-2-Acetolactate <=> 3-Hydroxy-3-methyl-2-oxobutanoic acid. Reaction R05071. No gene is listed for this step.
Step 3: 3-Hydroxy-3-methyl-2-oxobutanoic acid <=> (R)-2,3-Dihydroxy-3-methylbutanoate. Reaction R04440. No gene is listed for this step.
Step 4: (R)-2,3-Dihydroxy-3-methylbutanoate => 3-Methyl-2-oxobutanoic acid. (R)-2,3-Dihydroxy-3-methylbutanoate <=> 3-Methyl-2-oxobutanoic acid + H2O (R04441, EC 4.2.1.9). Catalysed by dihydroxy-acid dehydratase: symbB.v1.2.025894.t1 (v1.2.025894.t1), symbB.v1.2.004819.t1 (v1.2.004819.t1).
Step 5: 3-Methyl-2-oxobutanoic acid => L-Valine. L-Valine + 2-Oxoglutarate <=> 3-Methyl-2-oxobutanoic acid + L-Glutamate (R01214, EC 2.6.1.42). Catalysed by branched-chain amino acid aminotransferase: symbB.v1.2.005061.t1 (v1.2.005061.t1), symbB.v1.2.008358.t1 (v1.2.008358.t1), symbB.v1.2.008358.t2 (v1.2.008358.t2).
Step 6: New starting compound: 2-Oxobutanoate => (S)-2-Aceto-2-hydroxybutanoate. Pyruvate + 2-Oxobutanoate <=> (S)-2-Aceto-2-hydroxybutanoate + CO2 (R08648, EC 2.2.1.6). Catalysed by acetolactate synthase I/II/III large subunit: symbB.v1.2.032800.t1.
Step 7: (S)-2-Aceto-2-hydroxybutanoate <=> (R)-3-Hydroxy-3-methyl-2-oxopentanoate. Reaction R05069. No gene is listed for this step.
Step 8: (R)-3-Hydroxy-3-methyl-2-oxopentanoate <=> (R)-2,3-Dihydroxy-3-methylpentanoate. Reaction R05068. No gene is listed for this step.
Step 9: (R)-2,3-Dihydroxy-3-methylpentanoate => (S)-3-Methyl-2-oxopentanoic acid. (R)-2,3-Dihydroxy-3-methylpentanoate <=> (S)-3-Methyl-2-oxopentanoic acid + H2O (R05070, EC 4.2.1.9). Catalysed by dihydroxy-acid dehydratase: symbB.v1.2.025894.t1, symbB.v1.2.004819.t1.
Step 10: (S)-3-Methyl-2-oxopentanoic acid => L-Isoleucine. L-Isoleucine + 2-Oxoglutarate <=> (S)-3-Methyl-2-oxopentanoic acid + L-Glutamate (R02199, EC 2.6.1.42). Catalysed by branched-chain amino acid aminotransferase: symbB.v1.2.005061.t1, symbB.v1.2.008358.t1, symbB.v1.2.008358.t2.

Further reactions
* alpha-Isopropylmalate <=> 2-Isopropylmaleate. alpha-Isopropylmalate <=> 2-Isopropylmaleate + H2O (R03968, EC 4.2.1.33). Catalysed by 3-isopropylmalate dehydratase: symbB.v1.2.006892.t1 (v1.2.006892.t1).
* (2R,3S)-3-Isopropylmalate <=> 2-Isopropylmaleate. (2R,3S)-3-Isopropylmalate <=> 2-Isopropylmaleate + H2O (R04001, EC 4.2.1.33). Catalysed by 3-isopropylmalate dehydratase: symbB.v1.2.006892.t1.
* L-Leucine <=> 4-Methyl-2-oxopentanoate. L-Leucine + 2-Oxoglutarate <=> 4-Methyl-2-oxopentanoate + L-Glutamate (R01090, EC 2.6.1.42). Catalysed by branched-chain amino acid aminotransferase: symbB.v1.2.005061.t1, symbB.v1.2.008358.t1, symbB.v1.2.008358.t2.
